Glycosylphosphatidylinositol-anchor biosynthesis in Geospiza fortis

Class: Glycolipid biosynthesis. Proteins placed by automatic annotation (unreviewed entries).

Member: phosphatidylinositol N-acetylglucosaminyltransferase (EC 2.4.1.198). Genes: PIGA (A0A6I9HNJ5)
  a 1,2-diacyl-sn-glycero-3-phospho-(1D-myo-inositol) + UDP-N-acetyl-alpha-D-glucosamine = a 6-(N-acetyl-alpha-D-glucosaminyl)-1-(1,2-diacyl-sn-glycero-3-phospho)-1D-myo-inositol + UDP + H(+) [RHEA:14789]
Other members. Genes: PIGF (A0A6I9HBX4), PIGK (A0A6I9HJ85), PIGW (A0A6I9HKR6), PIGN (A0A6I9HKT4), PIGX (A0A6I9HLJ9), PIGO (A0A6I9HQ88), PIGP (A0A6I9HSE8), PIGC (A0A6I9HUI6), PIGM (A0A6I9ZAQ5), PIGU (A0A6I9ZCX7), PIGS (A0A8N5ESP0), PIGL (A0A8N5EW90), PIGG (A0A8N5EWP3), PIGV (A0A8N5I2F0), PIGH (A0A8N5I4K9)
